# Acarbose and validamycin biosynthesis - Dermacoccus nishinomiyaensis
KEGG pathway dni00525
Organism: Dermacoccus nishinomiyaensis (Prokaryotes > Bacteria > Actinomycetota > Dermacoccus)
The steps and any description are KEGG's general ones. This genome's genes are matched to them by orthology.
Class: Metabolism > Biosynthesis of other secondary metabolites

## Reactions
D-Glucose 1-phosphate => dTDP-glucose. dTTP + D-Glucose 1-phosphate <=> Diphosphate + dTDP-glucose (R02328, EC 2.7.7.24). Catalysed by glucose-1-phosphate thymidylyltransferase: HX89_04695.
dTDP-glucose => dTDP-4-oxo-6-deoxy-D-glucose. dTDP-glucose <=> dTDP-4-oxo-6-deoxy-D-glucose + H2O (R06513, EC 4.2.1.46). Catalysed by dTDP-glucose 4,6-dehydratase: HX89_04700, HX89_07990.
